A KEGG organism pathway
Organism: Bartonella elizabethae (Prokaryotes > Bacteria > Alphaproteobacteria > Bartonella)
Derived from the reference map by orthology, which does not show that the pathway is active here.

## Reactions
  Succinate <=> Fumarate. Quinone + Succinate <=> Hydroquinone + Fumarate (R02164, EC 1.3.5.1). Catalysed by succinate dehydrogenase flavoprotein subunit: sdhA (NCTC12898_01529); succinate dehydrogenase iron-sulfur subunit: sdhB (NCTC12898_01528); succinate dehydrogenase cytochrome b subunit: sdhC (NCTC12898_01531); succinate dehydrogenase membrane anchor subunit: NCTC12898_01530.
  Pyruvate => (S)-2-Acetolactate. (S)-2-Acetolactate + CO2 <=> 2 Pyruvate (R00226, EC 2.2.1.6). Catalysed by acetolactate synthase I/II/III large subunit: ilvI (NCTC12898_01000).

This pathway is Butanoate metabolism - Bartonella elizabethae.
KEGG pathway bez00650
Class: Metabolism > Carbohydrate metabolism
